A KEGG organism pathway
Organism: Thamnophis sirtalis (common garter snake) (Eukaryotes > Animals > Reptiles > Squamata)
Projected from a reference pathway through KEGG orthologs, so not all of it need apply to this organism.

[Reaction sequence 1]
(1) Pyruvate + Thiamin diphosphate => 2-(alpha-Hydroxyethyl)thiamine diphosphate. Pyruvate + Thiamin diphosphate <=> 2-(alpha-Hydroxyethyl)thiamine diphosphate + CO2 (R00014, EC 1.2.4.1). Catalysed by pyruvate dehydrogenase E1 component subunit alpha: PDHA1 (106554165); pyruvate dehydrogenase E1 component subunit beta: PDHB (106550844).
(2) 2-(alpha-Hydroxyethyl)thiamine diphosphate + Enzyme N6-(lipoyl)lysine <=> [Dihydrolipoyllysine-residue acetyltransferase] S-acetyldihydrolipoyllysine + Thiamin diphosphate (R03270, EC 1.2.4.1). Catalysed by pyruvate dehydrogenase E1 component subunit alpha: PDHA1; pyruvate dehydrogenase E1 component subunit beta: PDHB.
(3) [Dihydrolipoyllysine-residue acetyltransferase] S-acetyldihydrolipoyllysine <=> Acetyl-CoA + Enzyme N6-(dihydrolipoyl)lysine. Acetyl-CoA + Enzyme N6-(dihydrolipoyl)lysine <=> CoA + [Dihydrolipoyllysine-residue acetyltransferase] S-acetyldihydrolipoyllysine (R02569, EC 2.3.1.12). Catalysed by pyruvate dehydrogenase E2 component (dihydrolipoyllysine-residue acetyltransferase): DLAT (106552462).
* Alternative to steps 1-3: Pyruvate => Acetyl-CoA. Pyruvate + CoA + NAD+ <=> Acetyl-CoA + CO2 + NADH + H+ (R00209, EC 1.2.1.104). Catalysed by pyruvate dehydrogenase E1 component subunit alpha: PDHA1; pyruvate dehydrogenase E1 component subunit beta: PDHB; dihydrolipoyl dehydrogenase: 106553094; pyruvate dehydrogenase E2 component (dihydrolipoyllysine-residue acetyltransferase): DLAT.
(4) Enzyme N6-(dihydrolipoyl)lysine <=> Enzyme N6-(lipoyl)lysine. Enzyme N6-(dihydrolipoyl)lysine + NAD+ <=> Enzyme N6-(lipoyl)lysine + NADH + H+ (R07618, EC 1.8.1.4). Catalysed by dihydrolipoyl dehydrogenase: 106553094.

[Further reactions]
* (S)-Malate <=> Pyruvate + CO2. (S)-Malate + NADP+ <=> Pyruvate + CO2 + NADPH + H+ (R00216, EC 1.1.1.40). Catalysed by malate dehydrogenase (oxaloacetate-decarboxylating)(NADP+): ME3 (106546472), ME1 (106549277).
* Oxaloacetate <=> (S)-Malate. (S)-Malate + NAD+ <=> Oxaloacetate + NADH + H+ (R00342, EC 1.1.1.37). Catalysed by malate dehydrogenase: MDH1 (106541542); malate dehydrogenase: MDH2 (106549627).
* Phosphoenolpyruvate => Pyruvate. ATP + Pyruvate <=> ADP + Phosphoenolpyruvate (R00200, EC 2.7.1.40). Catalysed by pyruvate kinase: PKM (106538728); pyruvate kinase isozymes R/L: PKLR (106544312).
* Acetyl phosphate => Acetate. Acetyl phosphate + H2O <=> Acetate + Orthophosphate (R00317, EC 3.6.1.7). Catalysed by acylphosphatase: 106538031, ACYP1 (106545080), ACYP2 (106553708).
* Acetyl-CoA => Acetate. Acetyl-CoA + H2O <=> CoA + Acetate (R00227, EC 3.1.2.1). Catalysed by acetyl-CoA hydrolase: ACOT12 (106551901).
* Acetate <=> Acetyl adenylate. ATP + Acetate <=> Diphosphate + Acetyl adenylate (R00316, EC 6.2.1.1). Catalysed by acetyl-CoA synthetase: 106543261, ACSS1 (106548577), ACSS2 (106554617).
* Acetyl adenylate <=> Acetyl-CoA. Acetyl adenylate + CoA <=> AMP + Acetyl-CoA (R00236, EC 6.2.1.1). Catalysed by acetyl-CoA synthetase: 106543261, ACSS1, ACSS2.
* Acetyl-CoA => Acetoacetyl-CoA. 2 Acetyl-CoA <=> CoA + Acetoacetyl-CoA (R00238, EC 2.3.1.9). Catalysed by acetyl-CoA C-acetyltransferase: ACAT2 (106537709), ACAT1 (106544193).
* (S)-Malate <=> Pyruvate. (S)-Malate + NAD+ <=> Pyruvate + CO2 + NADH + H+ (R00214, EC 1.1.1.38). Catalysed by malate dehydrogenase (oxaloacetate-decarboxylating): ME2 (106540153).
* Pyruvate => Oxaloacetate. ATP + Pyruvate + HCO3- <=> ADP + Orthophosphate + Oxaloacetate (R00344, EC 6.4.1.1). Catalysed by pyruvate carboxylase: PC (106552172).
* (R)-Lactate => Pyruvate. (R)-Lactate + 2 Ferricytochrome c <=> Pyruvate + 2 Ferrocytochrome c + 2 H+ (R00197, EC 1.1.2.4). Catalysed by D-lactate dehydrogenase (cytochrome): LDHD (106539031).
* Phosphoenolpyruvate => Pyruvate. Nucleoside triphosphate + Pyruvate <=> NDP + Phosphoenolpyruvate (R02320, EC 2.7.1.40). Catalysed by pyruvate kinase: PKM; pyruvate kinase isozymes R/L: PKLR.
* Oxaloacetate <=> Phosphoenolpyruvate. GTP + Oxaloacetate <=> GDP + Phosphoenolpyruvate + CO2 (R00431, EC 4.1.1.32). Catalysed by phosphoenolpyruvate carboxykinase (GTP): PCK1 (106540961), PCK2 (106551437).
* Oxaloacetate <=> Phosphoenolpyruvate. ITP + Oxaloacetate <=> IDP + Phosphoenolpyruvate + CO2 (R00726, EC 4.1.1.32). Catalysed by phosphoenolpyruvate carboxykinase (GTP): PCK1, PCK2.
* (S)-Malate <=> Fumarate. (S)-Malate <=> Fumarate + H2O (R01082, EC 4.2.1.2). Catalysed by fumarate hydratase, class II: FH (106538870).
* (S)-Lactate <=> Pyruvate. (S)-Lactate + NAD+ <=> Pyruvate + NADH + H+ (R00703, EC 1.1.1.27). Catalysed by L-lactate dehydrogenase: 106546355, LDHB (106549810).
* Ethanol <=> Acetaldehyde. Ethanol + NADP+ <=> Acetaldehyde + NADPH + H+ (R00746, EC 1.1.1.2). Catalysed by alcohol dehydrogenase (NADP+): AKR1A1 (106546846).
* Acetaldehyde <=> Acetate. Acetaldehyde + NAD+ + H2O <=> Acetate + NADH + H+ (R00710, EC 1.2.1.3). Catalysed by aldehyde dehydrogenase (NAD+): ALDH16A1 (106538714), ALDH3A2 (106552564), ALDH2 (106553610); aldehyde dehydrogenase family 9 member A1: ALDH9A1 (106553466); aldehyde dehydrogenase family 7 member A1: ALDH7A1 (106537542).
* Ethanol <=> Acetaldehyde. Ethanol + NAD+ <=> Acetaldehyde + NADH + H+ (R00754, EC 1.1.1.1). Catalysed by S-(hydroxymethyl)glutathione dehydrogenase / alcohol dehydrogenase: 106556012; alcohol dehydrogenase 1/7: 106540716, 106540717, 106540718, 106549700.
* (R)-S-Lactoylglutathione => (R)-Lactate. (R)-S-Lactoylglutathione + H2O <=> Glutathione + (R)-Lactate (R01736, EC 3.1.2.6). Catalysed by hydroxyacylglutathione hydrolase: 106543929.
* (R)-Lactaldehyde <=> Methylglyoxal. (R)-Lactaldehyde + NAD+ <=> Methylglyoxal + NADH + H+ (R02527, EC 1.1.1.79). Catalysed by glyoxylate/hydroxypyruvate reductase: GRHPR (106537446).
* (R)-S-Lactoylglutathione <=> Methylglyoxal. (R)-S-Lactoylglutathione <=> Glutathione + Methylglyoxal (R02530, EC 4.4.1.5). Catalysed by lactoylglutathione lyase: GLO1 (106540620).

[Compounds on the reference map, across all species]
Pyruvate; Acetyl-CoA; Acetate; Oxaloacetate; Succinate; Formate; Thiamin diphosphate; Phosphoenolpyruvate; Malonyl-CoA; Acetaldehyde; Fumarate; (S)-Malate; (S)-Lactate; Acetyl phosphate; (R)-Lactate; Acetoacetyl-CoA; (S)-Lactaldehyde; Ethanol; Methylglyoxal; (R)-Lactaldehyde; (R)-2-Hydroxybutane-1,2,4-tricarboxylate; (R)-2-Ethylmalate; alpha-Isopropylmalate; Acetylenedicarboxylate; (R)-S-Lactoylglutathione; 2-Hydroxyethylenedicarboxylate; 2-(alpha-Hydroxyethyl)thiamine diphosphate; Acetyl adenylate; 2-Propylmalate; Enzyme N6-(lipoyl)lysine; Enzyme N6-(dihydrolipoyl)lysine; [Dihydrolipoyllysine-residue acetyltransferase] S-acetyldihydrolipoyllysine

The pathway described above: Pyruvate metabolism - Thamnophis sirtalis (common garter snake)
KEGG pathway tsr00620
Class: Metabolism > Carbohydrate metabolism

[Modules complete in this genome]
* Pyruvate oxidation, pyruvate => acetyl-CoA (M00307)

[Related pathways]
* Glycolysis / Gluconeogenesis; Citrate cycle (TCA cycle); Fatty acid biosynthesis; Alanine, aspartate and glutamate metabolism; Glycine, serine and threonine metabolism; Valine, leucine and isoleucine biosynthesis; Glyoxylate and dicarboxylate metabolism; Propanoate metabolism; Butanoate metabolism; Nicotinate and nicotinamide metabolism
